Lipoprotein biosynthesis (diacylglyceryl transfer) in Pseudoroseicyclus aestuarii

Class: Protein modification. Proteins placed by automatic annotation (unreviewed entries).

Member: phosphatidylglycerol--prolipoprotein diacylglyceryl transferase (EC 2.5.1.145). Genes: lgt (DFP88_103418, A0A318T1J0)
  L-cysteinyl-[prolipoprotein] + a 1,2-diacyl-sn-glycero-3-phospho-(1'-sn-glycerol) = an S-1,2-diacyl-sn-glyceryl-L-cysteinyl-[prolipoprotein] + sn-glycerol 1-phosphate + H(+) [RHEA:56712]
